Murein Recycling in Marmoricola aequoreus NRRL B 24464
Subsystem of EMBL GEMs Marmoricola aequoreus NRRL B 24464, a genome-scale metabolic model of Marmoricola aequoreus NRRL B 24464. It holds 10 reactions and 6 genes.
The model file names no subsystems; reactions are grouped by the subsystem or pathway that their identifiers have in BiGG, VMH, KEGG or MetaCyc, so a group may be only a fragment of its pathway.

1. Murein D,D-endopeptidase (murein5px4p) (periplasm) (MDDEP3pp)
   H2O + Two disacharide linked murein units, pentapeptide crosslinked tetrapeptide (A2pm->D-ala) (middle of chain) -> Two linked disacharide pentapeptide and tetrapeptide murein units (uncrosslinked, middle of chain)  (periplasm)
   Genes: WP_051706141.1

2. Murein D,D-endopeptidase (murein4px4px4p) (periplasm) (MDDEP4pp)
   H2O + Three disacharide linked murein units (tetrapeptide crosslinked tetrapeptide (A2pm->D-ala) & tetrapeptide corsslinked tetrapeptide (A2pm->D-ala)) (middle of chain) -> Three disacharide linked murein units (tetrapeptide crosslinked tetrapeptide (A2pm->D-ala), one uncrosslinked tetrapaptide) (middle of chain)  (periplasm)
   Genes: WP_051706141.1

3. Murein lytic transglycosylase (murein4px4p4p) (periplasm) (MLTGY4pp)
   Three disacharide linked murein units (tetrapeptide crosslinked tetrapeptide (A2pm->D-ala), one uncrosslinked tetrapaptide) (middle of chain) -> N-Acetyl-D-glucosamine(anhydrous)N-Acetylmuramyl-tetrapeptide + Two disacharide linked murein units, tetrapeptide corsslinked tetrapeptide (A2pm->D-ala) (middle of chain)  (periplasm)
   Genes: WP_030482630.1

4. N-Acetyl-D-glucosamine(anhydrous)N-Acetylmuramyl-tetrapeptide L,D-carboxypeptidase (periplasmic) (AGM4PCPpp)
   N-Acetyl-D-glucosamine(anhydrous)N-Acetylmuramyl-tetrapeptide + H2O -> D-Alanine + N-Acetyl-D-glucosamine(anhydrous)N-Acetylmuramyl-tripeptide  (periplasm)

5. N-Acetyl-D-glucosamine(anhydrous)N-Acetylmuramyl-tripeptide amidase (periplasm) (AGM3PApp)
   N-Acetyl-D-glucosamine(anhydrous)N-Acetylmuramyl-tripeptide + H2O -> L-alanine-D-glutamate-meso-2,6-diaminoheptanedioate + N-Acetyl-D-glucosamine(anhydrous)N-Acetylmuramic acid  (periplasm)

6. Murein D,D-endopeptidase (murein4px4p) (periplasm) (MDDEP1pp)
   H2O + Two disacharide linked murein units, tetrapeptide corsslinked tetrapeptide (A2pm->D-ala) (middle of chain) -> Two linked disacharide tetrapeptide murein units (uncrosslinked, middle of chain)  (periplasm)
   Genes: WP_051706141.1

7. Murein lytic transglycosylase (murein4p4p) (periplasm) (MLTGY1pp)
   Two linked disacharide tetrapeptide murein units (uncrosslinked, middle of chain) -> 2 N-Acetyl-D-glucosamine(anhydrous)N-Acetylmuramyl-tetrapeptide  (periplasm)
   Genes: WP_030482630.1

8. Murein L,D-endopeptidase (murein5px3p) (periplasm) (MLDEP2pp)
   H2O + Two disacharide linked murein units, pentapeptide corsslinked tripeptide (A2pm->A2pm) (middle of chain) -> Two linked disacharide pentapeptide and tripeptide murein units (uncrosslinked, middle of chain)  (periplasm)
   Genes: WP_030484544.1 or WP_036194105.1 or WP_051706541.1 or WP_051707007.1

9. Murein lytic transglycosylase (murein4p3p) (periplasm) (MLTGY2pp)
   Two linked disacharide tetrapeptide and tripeptide murein units (uncrosslinked, middle of chain) -> N-Acetyl-D-glucosamine(anhydrous)N-Acetylmuramyl-tripeptide + N-Acetyl-D-glucosamine(anhydrous)N-Acetylmuramyl-tetrapeptide  (periplasm)
   Genes: WP_030482630.1

10. Murein lytic transglycosylase (murein3p3p) (periplasm) (MLTGY3pp)
   Two linked disacharide tripeptide murein units (uncrosslinked, middle of chain) -> 2 N-Acetyl-D-glucosamine(anhydrous)N-Acetylmuramyl-tripeptide  (periplasm)
   Genes: WP_030482630.1

Genes: WP_051706141.1, WP_030484544.1, WP_036194105.1, WP_051706541.1, WP_051707007.1, WP_030482630.1